Hexose metabolism in Erwinia piriflorinigrans CFBP 5888

Class: Carbohydrate metabolism. Proteins placed by automatic annotation (unreviewed entries).

Member: aldose 1-epimerase (EC 5.1.3.3). Genes: galM (EPIR_1295, V5Z6K9)
  alpha-D-glucose = beta-D-glucose [RHEA:10264]
